Gluconeogenesis in Terriglobus albidus

Class: Carbohydrate biosynthesis. Proteins placed by automatic annotation (unreviewed entries).

Member: phosphoenolpyruvate carboxykinase (GTP) (EC 4.1.1.32). Genes: pckG (FTW19_10035, A0A5B9EAY1)
  oxaloacetate + GTP = phosphoenolpyruvate + GDP + CO2 [RHEA:10388]
Member: glucose-6-phosphate isomerase (EC 5.3.1.9). Genes: pgi (FTW19_18195, A0A5B9EF93)
  alpha-D-glucose 6-phosphate = beta-D-fructose 6-phosphate [RHEA:11816]
Member: triose-phosphate isomerase (EC 5.3.1.1). Genes: tpiA (FTW19_14910, A0A5B9EFG1)
  D-glyceraldehyde 3-phosphate = dihydroxyacetone phosphate [RHEA:18585]
